Organism: Arabidopsis thaliana
Source: MapMan bin assignment (Mercator4 X4, Ensembl Plants 39)

Genes assigned to this bin (2):
- AT1G55750 (BSD domain (BTF2-like transcription factors, Synapse-associated proteins and DOS2-like proteins))
- AT3G61420 (BSD domain (BTF2-like transcription factors, Synapse-associated proteins and DOS2-like proteins))

MapMan bin: DNA damage response > DNA repair mechanisms > nucleotide excision repair (NER) > multifunctional TFIIh complex > TFB1 subunit
Identifier: 14.5.3.3.4
Parent bin: DNA damage response > DNA repair mechanisms > nucleotide excision repair (NER) > multifunctional TFIIh complex
